Organism: Eragrostis curvula
Source: MapMan bin assignment (PLAZA 5.0)

Genes assigned to this bin (3):
- EJB05_14948
- EJB05_37969
- EJB05_40282

MapMan bin: Protein modification > phosphorylation > TKL protein kinase superfamily > URK kinase families > protein kinase (URK-1)
Identifier: 18.4.1.29.1
Parent bin: Protein modification > phosphorylation > TKL protein kinase superfamily > URK kinase families
